A KEGG organism pathway
Organism: Verminephrobacter eiseniae (Prokaryotes > Bacteria > Betaproteobacteria > Verminephrobacter)
The steps and any description are KEGG's general ones. This genome's genes are matched to them by orthology.

Interactions and regulation (reference wiring, genes placed by orthology)
- Key: -> activation, -| inhibition, => induced expression, =| repressed expression, --- binding, -+- dissociation, ..> indirect effect, -/- lost interaction, ... state change.
- Veis_2373 [iscS]/Veis_2990 [iscS] -> Veis_3278 [TST]
- Veis_2373 [iscS]/Veis_2990 [iscS] -> Veis_1028 [tusA]
- Veis_2667 [moaD] --- Veis_0034 [moeB]
- Veis_2667 [moaD] -> Veis_3627 [MOCS2B]
- Veis_2373 [iscS]/Veis_2990 [iscS] -> Veis_0034 [moeB]

Genes
- Veis_2373: cysteine desulfurase IscS [K04487; EC 2.8.1.7]
- Veis_2990: aminotransferase, class V [K04487; EC 2.8.1.7]
- Veis_3278: 3-mercaptopyruvate sulfurtransferase [K01011; EC 2.8.1.1, 2.8.1.2]
- Veis_1028: SirA family protein [K04085; EC 2.8.1.-]
- Veis_0297: tRNA (5-methylaminomethyl-2-thiouridylate)-methyltransferase [K00566; EC 2.8.1.13]
- Veis_3627: molybdopterin synthase subunit MoaE [K03635; EC 2.8.1.12]
- Veis_0774: GTP cyclohydrolase subunit MoaA [K03639; EC 4.1.99.22]
- Veis_2667: molybdopterin synthase subunit MoaD [K03636]
- Veis_0034: UBA/THIF-type NAD/FAD binding protein [K21029; EC 2.7.7.80]
- Veis_0390: GTP cyclohydrolase subunit MoaC [K03637; EC 4.6.1.17]
- Veis_4259: molybdopterin adenylyltransferase [K03831; EC 2.7.7.75]
- Veis_4313: thiamine biosynthesis protein ThiS [K03154]

This pathway is Sulfur relay system - Verminephrobacter eiseniae.
KEGG pathway vei04122
Class: Genetic Information Processing > Folding, sorting and degradation
